Glutamate and glutamine metabolism

Organism: Sus scrofa
Source: Reactome R-SSC-8964539; GO: obsolete L-amino acid metabolic process (GO:0170033)

Inferred computationally, by protein orthology, from the curated human pathway; names of forms and residue numbers follow that pathway's proteins.

Part of: Amino acid and derivative metabolism

Evidence (PubMed): 2205732, 1094924, 371355

Steps, following the curated links (steps without a link are placed after those that make their inputs):

Step 1: glutamate + NH4+ + ATP => glutamine + ADP + orthophosphate [GLUL]
Equation: L-Glu + ATP + NH4+ => ADP + H+ + Pi + L-Gln
Location: cytosol
Enzyme or catalyst: GLUL decamer, glutamine synthetase activity (EC 6.3.1.2)
Where:
  L-Glu = L-glutamate(1-)
  L-Gln = L-glutamine zwitterion
  GLUL decamer = complex of 10 GLUL
Evidence (PubMed): 18005987, 16267323
Follows, from another pathway: glutamate uptake by astrocytes (in Astrocytic Glutamate-Glutamine Uptake And Metabolism)
Followed by: step 4
Leads on, in another pathway, to: Glutamine transport from astrocytes (in Astrocytic Glutamate-Glutamine Uptake And Metabolism)

Step 2: glutamine + H2O => glutamate + NH4+ (GLS)
Equation: L-Gln + H2O => L-Glu + NH4+
Location: mitochondrial matrix
Enzyme or catalyst: GLS dimers, glutaminase activity (EC 3.5.1.2)
Where:
  GLS dimers = any of GLS dimer, GLS2 dimer
  GLS dimer = complex of 2 GLS
  GLS2 dimer = complex of 2 GLS2
Evidence (PubMed): 3214421, 10620514, 11015561
Follows, from another pathway: Glutamine transport from astrocytes (in Astrocytic Glutamate-Glutamine Uptake And Metabolism)
Followed by: step 6, step 9, step 10, step 3
Leads on, in another pathway, to: L-Glutamate loading of synaptic vesicle (in Glutamate Neurotransmitter Release Cycle)

Step 3: GOT2 transaminates OA and L-Glu
Equation: L-Glu + OA => L-Asp + 2OG
Location: mitochondrial matrix
Enzyme or catalyst: GOT2 dimer, L-aspartate:2-oxoglutarate transaminase activity (EC 2.6.1.1)
Where:
  OA = oxaloacetate(2-)
  L-Asp = L-aspartate(1-)
  2OG = 2-oxoglutarate(2-)
  GOT2 dimer = complex of 2 PXLP-K279-GOT2
  PXLP-K279-GOT2: with N6-pyridoxal phosphate-L-lysine at 279
Evidence (PubMed): 31422819, 4052435, 26902786
Follows, from another pathway: PC carboxylates PYR to OA (in Gluconeogenesis); MDH2 dimer dehydrogenates MAL (in Citric acid cycle (TCA cycle)); SLC25A12,13 exchange L-Glu and L-Asp (in Malate-aspartate shuttle); SLC25A18,22 import L-Glu, H+ (in Malate-aspartate shuttle)
Leads on, in another pathway, to: Exchange of cytosolic 2-oxoadipate for mitochondrial 2-oxoglutarate (in Lysine catabolism); SLC25A11 exchanges 2-OG and MAL (in Malate-aspartate shuttle); SLC25A12,13 exchange L-Glu and L-Asp (in Malate-aspartate shuttle)

Step 4: glutamine + pyruvate => 2-oxoglutaramate + alanine
Equation: PYR + L-Gln => 2OGA + L-Ala
Location: cytosol
Enzyme or catalyst: PXLP-KYAT1 dimer, L-glutamine:pyruvate transaminase activity (EC 2.6.1.15)
Where:
  PYR = pyruvate
  2OGA = 2-oxoglutaramate
  L-Ala = L-alanine zwitterion
  PXLP-KYAT1 dimer = complex of 2 PXLP-K247-KYAT1
  PXLP-K247-KYAT1: with N6-pyridoxal phosphate-L-lysine at 247
Evidence (PubMed): 15364907, 7883047, 8294935, 19338303

Step 5: PYCR1 decamer reduces (S)-1-pyrroline-5-carboxylate to L-Pro
Equation: NADH + 2 H+ + 1PYR-5COOH => NAD + L-Pro
Location: mitochondrial matrix
Enzyme or catalyst: PYCR1 decamer, pyrroline-5-carboxylate reductase activity (EC 1.5.1.2)
Where:
  1PYR-5COOH = (S)-1-pyrroline-5-carboxylate
  L-Pro = L-proline zwitterion
  PYCR1 decamer = complex of 10 PYCR1
Evidence (PubMed): 23024808, 19648921, 16730026
Followed by: step 6

Step 6: H2O + L-glutamate + NAD(+) => 2-oxoglutarate + H(+) + NADH + NH4(+)
Equation: L-Glu + NAD(P)+ + H2O => NH4+ + NAD(P)H + H+ + 2OG
Location: mitochondrial matrix
Enzyme or catalyst: GLUD hexamer, L-glutamate dehydrogenase [NAD(P)+] activity (EC 1.4.1.3)
Positive regulators: ADP
Inhibited by: GTP
Where:
  NAD(P)+ = any of NAD, NADP+
  NAD(P)H = any of NADH, NADPH
  GLUD hexamer = complex of 6 Homologues of GLUD1
  Homologues of GLUD1 = any of GLUD1
Evidence (PubMed): 12054821, 11903050, 429360

Step 7: 2-oxoglutarate + L-ornithine => L-glutamate + L-glutamate 5-semialdehyde
Equation: 2OG + L-Orn => L-Glu + L-Glu5S
Location: mitochondrial matrix
Enzyme or catalyst: OAT hexamer, L-ornithine transaminase activity (EC 2.6.1.13)
Where:
  L-Orn = L-ornithinium(1+)
  L-Glu5S = L-glutamic 5-semialdehyde zwitterion
  OAT hexamer = complex of 6 PXLP-OAT(26-439)
  PXLP-OAT(26-439): with N6-pyridoxal phosphate-L-lysine at 292
Evidence (PubMed): 9514741, 1737786, 6819292
Follows, from another pathway: L-citrulline(in) + L-ornithine(out) + H(+)(in) = L-citrulline(out) + L-ornithine(in) + H(+)(out) (in Urea cycle)
Followed by: step 9

Step 8: 2-oxoglutarate + H(+) + NADH + NH4(+) => H2O + L-glutamate + NAD(+)
Equation: NH4+ + NAD(P)H + H+ + 2OG => L-Glu + NAD(P)+ + H2O
Location: mitochondrial matrix
Enzyme or catalyst: GLUD hexamer, L-glutamate dehydrogenase [NAD(P)+] activity (EC 1.4.1.3)
Positive regulators: ADP
Inhibited by: GTP
Evidence (PubMed): 12054821, 11903050, 429360
Followed by: step 9

Step 9: ATP + H(+) + L-glutamate + NADPH => ADP + L-glutamate 5-semialdehyde + NADP(+) + phosphate
Equation: L-Glu + ATP + NADPH + H+ => NADP+ + L-Glu5S + ADP + Pi
Location: mitochondrial matrix
Enzyme or catalyst: P5CS dimers [mitochondrial inner membrane], delta1-pyrroline-5-carboxylate synthetase (NADP+) activity
Where:
  P5CS dimers = any of P5CS long isoform, dimer, P5CS short isoform, dimer
  P5CS long isoform, dimer = complex of 2 ALDH18A1(1-795)
  P5CS short isoform, dimer = complex of 2 ALDH18A1(1-793)
Evidence (PubMed): 10037775
Followed by: step 10

Step 10: L-glutamate + L-glutamate 5-semialdehyde => 2-oxoglutarate + L-ornithine
Equation: L-Glu + L-Glu5S => 2OG + L-Orn
Location: mitochondrial matrix
Enzyme or catalyst: OAT hexamer, L-ornithine transaminase activity (EC 2.6.1.13)
Evidence (PubMed): 1737786
Leads on, in another pathway, to: carbamoyl phosphate + ornithine => citrulline + orthophosphate (in Urea cycle)

Step 11: N-acetylaspartylglutamate synthase A ligates NAA, L-Glu forming NAAG
Equation: L-Glu + ATP + NAASP => ADP + H+ + Pi + NAAG
Location: cytosol
Enzyme or catalyst: RIMKLA, RIMKLB, N-acetyl-L-aspartate-L-glutamate ligase activity
Where:
  NAASP = N-acetyl-L-aspartate(2-)
  NAAG = Ac-Asp-Glu(3-)
  RIMKLA, RIMKLB = any of RIMKLA, RIMKLB
Evidence (PubMed): 21454531, 21644997, 20657015

Step 12: (S)-1-pyrroline-5-carboxylate + NADPH + H+ => L-Pro + NADP+
Equation: 1PYR-5COOH + 2 H+ + NADPH => L-Pro + NADP+
Location: cytosol
Enzyme or catalyst: PYCR3 decamer, pyrroline-5-carboxylate reductase activity (EC 1.5.1.2)
Where:
  PYCR3 decamer = complex of 10 PYCR3
Evidence (PubMed): 23024808, 2722838

Step 13: PYCR2 decamer reduces (S)-1-pyrroline-5-carboxylate to L-Pro
Equation: 1PYR-5COOH + 2 H+ + NADPH => L-Pro + NADP+
Location: cytosol
Enzyme or catalyst: PYCR2 decamer, pyrroline-5-carboxylate reductase activity (EC 1.5.1.2)
Where:
  PYCR2 decamer = complex of 10 PYCR2
Evidence (PubMed): 23024808, 9514741, 2722838, 25865492

Participating genes (13): ALDH18A1, GLS, GLS2, GLUD1, GLUL, GOT2, KYAT1, OAT, PYCR1, PYCR2, PYCR3, RIMKLA, RIMKLB